NAD(+) biosynthesis in Amedibacterium intestinale

Class: Cofactor biosynthesis. Proteins placed by automatic annotation (unreviewed entries).

Sub-pathway: nicotinate D-ribonucleotide from nicotinate
Step 1 of 1: nicotinate phosphoribosyltransferase (EC 6.3.4.21). Genes: Aargi30884_02620 (A0A6N4TF25)
  5-phospho-alpha-D-ribose 1-diphosphate + nicotinate + ATP + H2O = nicotinate beta-D-ribonucleotide + ADP + phosphate + diphosphate [RHEA:36163]

Sub-pathway: deamido-NAD(+) from nicotinate D-ribonucleotide
Step 1 of 1: nicotinate-nucleotide adenylyltransferase (EC 2.7.7.18); bis(5'-nucleosyl)-tetraphosphatase (symmetrical) (EC 3.6.1.41). Genes: nadD (Aargi30884_07850, A0A6N4TIE6)
  nicotinate beta-D-ribonucleotide + ATP + H(+) = deamido-NAD(+) + diphosphate [RHEA:22860]
  P(1),P(4)-bis(5'-adenosyl) tetraphosphate + H2O = 2 ADP + 2 H(+) [RHEA:24252]

Sub-pathway: NAD(+) from deamido-NAD(+) (L-Gln route)
Step 1 of 1: NAD(+) synthase (glutamine-hydrolyzing) (EC 6.3.5.1). Genes: nadE (Aargi30884_19470, A0A6N4TKM3)
  deamido-NAD(+) + L-glutamine + ATP + H2O = L-glutamate + AMP + diphosphate + NAD(+) + H(+) [RHEA:24384]
